Glycolysis in senescence
Bos taurus pathway, WikiPathways WP5049
This pathway was inferred from Homo sapiens pathway WP5049.gpml (WP5049_r141824) with a 100.0% conversion rate.
Classified as: cellular senescence pathway; glycolysis pathway; classic metabolic pathway

Glycolysis appears to be upregulated in most senescent phenotypes. This is hypothesized to match with the increased need for proteins and lipids needed for senescence-associated events such as extracellular secretions (SASP) and cell enlargement (Wiley & Campisi, 2016). It is also supposed to cause an increase in NF-κB signalling and cause inflammatory cascades associated with senescence. Glycolysis is also responsible for increased lactate production by producing pyruvate, along with several other mechanisms including upregulated lactate dehydrogenase (LDHA), pyruvate kinase (PKM), serinolysis and glutaminolysis. Pyruvate kinase (PKM) is responsible for the last conversion step of glycolysis, producing pyruvate. The enzyme is upregulated in replicative senescence and leads to increased TCA activity and oxygen consumption rate (Sabbatinelli et al., 2019). Findings were similar in another study on oncogene-induced senescence (OIS) (Dörr et al., 2013). PKM is also thought to increase lactate production indirectly (Zwerschke et al., 2003). In parallel, lactate dehydrogenase (LDHA) is also upregulated, which leads to this increase in lactate levels in senescent cells. Senescence induced by oncogenes also has an impact on serinolysis and glutaminolysis. These are processes in which serine and glutamine are consumed to produce energy. They usually take place in tumour cells as an alternative source of energy, and produce lactate (among others) as a by-product. It has been found that both processes are increased in OIS, and lead to increases in lactate levels (Mazurek et al., 2001). Such increased levels of lactate lead to several events associated with senescence, such as tumorigenesis, wound healing and evasion from immune responses (Nacarelli & Sell, 2017). 

The upregulation of several glycolytic enzymes seems to mediate increased glycolysis in various types of induced senescence. Depending on the stimulus, various proteins and genes influence glycolytic rates. For example, in irradiation-induced senescence, this effect seems to be mediated by AMPK activation and NF-kB signalling (Nacarelli & Sell, 2017). Similarly, in OIS, the retinoblastoma protein appears to upregulate glycolytic genes (Nacarelli & Sell, 2017). The very important p53 is known to be a central mediator of senescence, due to its role in cell cycle regulation. It has been found to negatively affect glycolysis (Gu et al., 2018). However it also has an indirect positive effect on it, by activating G6PDH in stressed cells (Jiang et al., 2011). TP53 is therefore thought to have a regulatory role on glycolysis and is interesting in the context of senescence.

While most glycolytic enzymes are upregulated (Zwerschke et al., 2003), GAPDH seems to decrease. This may partially be explained by the sensitivity of the enzyme to oxidative stress.

Steps of the pathway (the order is not curated; it follows the arrows of the diagram):
1. (ENO1, ALDOC, HK1, PGM, PGK1, PKM) stimulates [Glycolysis]
2. [Glycolysis] stimulates [TCA cycle]
3. [Glycolysis] stimulates [NF-kB signaling]
4. [Glycolysis] stimulates Pyruvate (stimulated by PKM)
5. [Glycolysis] stimulates (Lipids, Proteins) (Increased glycolysis is needed to match the demand for lipids and proteins due to the senescent phenotype)
6. [NF-kB signaling] stimulates [Glycolysis]
7. [NF-kB signaling] stimulates Inflammatory signaling cascade
8. Pyruvate stimulates Lactate (catalysed by LDHA)
9. Lactate stimulates Acidification of cellular environment
10. Acidification of cellular environment stimulates Wound healing; Tumorigenesis; Evading immune response (PMID 27591812)
11. (Lipids, Proteins) stimulates [Senescence-associated secretory phenotype (SASP)] (PMID 27304503)
12. [Oncogene induced senescence] stimulates PKM (Findings similar to those of replicative senescence were seen with OIS regarding PKM, OCR and TCA activation; PMID 23945590)
13. [Oncogene induced senescence] stimulates RB1 (PMID 27591812)
14. PKM stimulates Oxygen consumption rate
15. PKM stimulates [TCA cycle]
16. PKM stimulates Lactate (PMID 12943534)
17. RB1 stimulates [Glycolysis]
18. [Oxidative stress] inhibits GAPDH (GAPDH is sensitive to oxidative stress, and that may explain why this glycolytic enzyme is downregulated instead of upregulated)
19. GAPDH stimulates [Glycolysis]
20. Replicative senescence stimulates PKM (In replicative senescence, PKM1 and PKM2 were upregulated; PMID 31920721)
21. Irradiation stimulates PRKAA1 (PMID 27591812)
22. PRKAA1 stimulates [NF-kB signaling]
23. TP53 inhibits [Glycolysis] (PMID 29362483)
24. TP53 stimulates G6PD (stimulated by Stress; PMID 21336310)
25. G6PD stimulates [Glycolysis]
26. (Glutamine, Serine) is converted to Lactate (stimulated by [Oncogene induced senescence]; PMID 11687968)

Gene products (11): ENO1, ALDOC, RB1, HK1, G6PD, LDHA, PRKAA1, PGK1, TP53, GAPDH, PKM

Small molecules: Lactate (CHEBI:24996), Pyruvate (CHEBI:15361), Glutamine (CHEBI:28300), PGM (CHEBI:33365), Lipids (CHEBI:18059), Serine (CHEBI:17822), Proteins (CHEBI:36080)

Linked pathways: Oxidative stress; Oncogene induced senescence; TCA cycle; Senescence-associated secretory phenotype (SASP); NF-kB signaling; Glycolysis
Diagram labels: Cell enlargement
References:
- Sabbatinelli J et al. (2019) Where Metabolism Meets Senescence: Focus on Endothelial Cells. Front Physiol. PMID 31920721
- Gu J et al. (2018) Inhibition of p53 prevents diabetic cardiomyopathy by preventing early-stage apoptosis and cell senescence, reduced glycolysis, and impaired angiogenesis. Cell Death Dis. PMID 29362483
- Zwerschke W et al. (2003) Metabolic analysis of senescent human fibroblasts reveals a role for AMP in cellular senescence. Biochem J. PMID 12943534
- Dörr JR et al. (2013) Synthetic lethal metabolic targeting of cellular senescence in cancer therapy. Nature. PMID 23945590
- Mazurek S et al. (2001) Metabolic cooperation between different oncogenes during cell transformation: interaction between activated ras and HPV-16 E7. Oncogene. PMID 11687968
- Nacarelli T et al. (2017) Targeting metabolism in cellular senescence, a role for intervention https://doi.org/10.1016/j.mce.2016.08.049. PMID 27591812
- Wiley CD et al. (2016) From Ancient Pathways to Aging Cells-Connecting Metabolism and Cellular Senescence. Cell Metab. PMID 27304503
- Birgit Veldman (2020) Metabolic hallmarks of cellular senescence: highlighting the role of intracellular pathways in various senescent phenotypes Unpublished. NA NA
- Jiang P et al. (2011) p53 regulates biosynthesis through direct inactivation of glucose-6-phosphate dehydrogenase. Nat Cell Biol. PMID 21336310